A KEGG organism pathway
Organism: Evansella cellulosilytica (Prokaryotes > Bacteria > Bacilli > Evansella)
Derived from the reference map by orthology, which does not show that the pathway is active here.

## Reaction sequence 1 (genes listed for only part of it)
1. Acetyl-CoA + Oxaloacetate <=> Citrate. Citrate + CoA <=> Acetyl-CoA + H2O + Oxaloacetate (R00351, EC 2.3.3.1). Catalysed by citrate synthase: Bcell_3220.
2. Citrate <=> cis-Aconitate. Citrate <=> cis-Aconitate + H2O (R01325, EC 4.2.1.3). Catalysed by aconitate hydratase: Bcell_2140.
3. cis-Aconitate <=> Isocitrate. Isocitrate <=> cis-Aconitate + H2O (R01900, EC 4.2.1.3). Catalysed by aconitate hydratase: Bcell_2140.
4. Isocitrate => Glyoxylate. Reaction R00479. No gene is listed for this step.
5. Acetyl-CoA + Glyoxylate => (S)-Malate. Reaction R00472 or R00473 then R10612. No gene is listed for this step.
6. (S)-Malate <=> Oxaloacetate. (S)-Malate + NAD+ <=> Oxaloacetate + NADH + H+ (R00342, EC 1.1.1.37). Catalysed by malate dehydrogenase: Bcell_3218.

## Further reactions
- Acetyl-CoA => Acetoacetyl-CoA. 2 Acetyl-CoA <=> CoA + Acetoacetyl-CoA (R00238, EC 2.3.1.9). Catalysed by acetyl-CoA C-acetyltransferase: Bcell_4117.
- (R)-3-Hydroxybutanoyl-CoA => Crotonoyl-CoA. (R)-3-Hydroxybutanoyl-CoA <=> Crotonoyl-CoA + H2O (R03027, EC 4.2.1.55). Catalysed by 3-hydroxybutyryl-CoA dehydratase: Bcell_3217.
- Propanoyl-CoA => (S)-Methylmalonyl-CoA. ATP + Propanoyl-CoA + HCO3- <=> ADP + Orthophosphate + (S)-Methylmalonyl-CoA (R01859, EC 6.4.1.3). Catalysed by propionyl-CoA carboxylase beta subunit: Bcell_1746.
- (R)-Methylmalonyl-CoA <=> Succinyl-CoA (R00833, EC 5.4.99.2). Catalysed by methylmalonyl-CoA mutase, N-terminal domain: Bcell_1744; methylmalonyl-CoA mutase, C-terminal domain: Bcell_1745.
- 2-Phosphoglycolate => Glycolate. 2-Phosphoglycolate + H2O <=> Glycolate + Orthophosphate (R01334, EC 3.1.3.18). Catalysed by phosphoglycolate phosphatase: Bcell_0632.
- Hydrogen peroxide => Oxygen. 2 Hydrogen peroxide <=> Oxygen + 2 H2O (R00009, EC 1.11.1.6). Catalysed by catalase: Bcell_0008.
- Glycine => L-Serine. 5,10-Methylenetetrahydrofolate + Glycine + H2O <=> Tetrahydrofolate + L-Serine (R00945, EC 2.1.2.1). Catalysed by glycine hydroxymethyltransferase: Bcell_4082.
- Hydroxypyruvate => D-Glycerate. D-Glycerate + NAD+ <=> Hydroxypyruvate + NADH + H+ (R01388, EC 1.1.1.26, 1.1.1.81). Catalysed by glyoxylate reductase: Bcell_1349; glyoxylate/hydroxypyruvate/2-ketogluconate reductase: Bcell_2041.
- Hydroxypyruvate => D-Glycerate. D-Glycerate + NADP+ <=> Hydroxypyruvate + NADPH + H+ (R01392, EC 1.1.1.79, 1.1.1.81). Catalysed by glyoxylate/hydroxypyruvate/2-ketogluconate reductase: Bcell_2041.
- Glycine => Ammonia. Glycine + Tetrahydrofolate + NAD+ <=> 5,10-Methylenetetrahydrofolate + Ammonia + CO2 + NADH + H+ (R01221, EC 1.4.1.27). Catalysed by glycine cleavage system P protein (glycine dehydrogenase) subunit 1: Bcell_1687; glycine cleavage system P protein (glycine dehydrogenase) subunit 2: Bcell_1688; dihydrolipoyl dehydrogenase: Bcell_3086, Bcell_1733, Bcell_2665; glycine cleavage system T protein (aminomethyltransferase): Bcell_1686; glycine cleavage system H protein: Bcell_3445.
- Glycolate <=> Glyoxylate. Glycolate + NADP+ <=> Glyoxylate + NADPH + H+ (R00465, EC 1.1.1.79). Catalysed by glyoxylate/hydroxypyruvate/2-ketogluconate reductase: Bcell_2041.
- Glycolate <=> Glyoxylate. Glycolate + NAD+ <=> Glyoxylate + NADH + H+ (R00717, EC 1.1.1.26). Catalysed by glyoxylate reductase: Bcell_1349.
- L-Glutamate => L-Glutamine. ATP + L-Glutamate + Ammonia <=> ADP + Orthophosphate + L-Glutamine (R00253, EC 6.3.1.2). Catalysed by glutamine synthetase: Bcell_2407, Bcell_2796.
- D-Glycerate => 2-Phospho-D-glycerate. D-Glycerate + ATP <=> 2-Phospho-D-glycerate + ADP (R08572, EC 2.7.1.165). Catalysed by glycerate 2-kinase: Bcell_1350.
- Acetate => Acetyl-CoA. ATP + Acetate + CoA <=> AMP + Diphosphate + Acetyl-CoA (R00235, EC 6.2.1.1). Catalysed by acetyl-CoA synthetase: Bcell_1949.
- 4-Hydroxy-2-oxoglutarate <=> Pyruvate + Glyoxylate (R00470, EC 4.1.3.42). Catalysed by 2-dehydro-3-deoxyphosphogluconate aldolase / (4S)-4-hydroxy-2-oxoglutarate aldolase: Bcell_3750.
- N-Formylderivatives => Formate. 10-Formyltetrahydrofolate + H2O <=> Formate + Tetrahydrofolate (R00944, EC 3.5.1.10). Catalysed by formyltetrahydrofolate deformylase: Bcell_3770.
- N-Formylderivatives => Formate. L-Formylkynurenine + H2O <=> Formate + L-Kynurenine (R01959, EC 3.5.1.9). Catalysed by arylformamidase: Bcell_3668.

This pathway is Glyoxylate and dicarboxylate metabolism - Evansella cellulosilytica.
KEGG pathway bco00630
Class: Metabolism > Carbohydrate metabolism

## Modules complete in this genome
- Glycine cleavage system (M00621)
